Trehalose biosynthesis in Microbacterium proteolyticum

Class: Glycan biosynthesis. Proteins placed by automatic annotation (unreviewed entries).

Member: trehalose-phosphatase (EC 3.1.3.12). Genes: FHS07_002245 (A0A7W5CJP9)
  alpha,alpha-trehalose 6-phosphate + H2O = alpha,alpha-trehalose + phosphate [RHEA:23420]
Other members. Genes: FHS07_000810 (A0A7W5CG83)
